A KEGG organism pathway
Organism: Candidatus Bipolaricaulis sibiricus (Prokaryotes > Bacteria > Bacteria incertae sedis > Bipolaricaulis)
Derived from the reference map by orthology, which does not show that the pathway is active here.

## Reactions
* D-Fructose 6-phosphate <=> D-Mannose 6-phosphate. D-Mannose 6-phosphate <=> D-Fructose 6-phosphate (R00772, EC 5.3.1.8). Catalysed by glucose/mannose-6-phosphate isomerase: BIP78_1524.
* D-Fructose 6-phosphate => D-Fructose 1,6-bisphosphate. ATP + D-Fructose 6-phosphate <=> ADP + D-Fructose 1,6-bisphosphate (R00756, EC 2.7.1.11). Catalysed by 6-phosphofructokinase 1: BIP78_0547; ATP-dependent phosphofructokinase / diphosphate-dependent phosphofructokinase: BIP78_0947.
* D-Fructose 1,6-bisphosphate => D-Fructose 6-phosphate. D-Fructose 1,6-bisphosphate + H2O <=> D-Fructose 6-phosphate + Orthophosphate (R00762, EC 3.1.3.11). Catalysed by fructose 1,6-bisphosphate aldolase/phosphatase: BIP78_0091; fructose-1,6-bisphosphatase II: BIP78_0323.
* D-Fructose 6-phosphate <=> D-Fructose 1,6-bisphosphate. Diphosphate + D-Fructose 6-phosphate <=> Orthophosphate + D-Fructose 1,6-bisphosphate (R00764, EC 2.7.1.90). Catalysed by ATP-dependent phosphofructokinase / diphosphate-dependent phosphofructokinase: BIP78_0947.
* D-Fructose 1,6-bisphosphate <=> D-Glyceraldehyde 3-phosphate. D-Fructose 1,6-bisphosphate <=> Glycerone phosphate + D-Glyceraldehyde 3-phosphate (R01068, EC 4.1.2.13). Catalysed by fructose 1,6-bisphosphate aldolase/phosphatase: BIP78_0091; fructose-bisphosphate aldolase, class II: BIP78_0946.
* D-Glyceraldehyde 3-phosphate <=> Glycerone phosphate (R01015, EC 5.3.1.1). Catalysed by triosephosphate isomerase (TIM): BIP78_1204.
* D-Fructose 1-phosphate <=> Glycerone phosphate + D-Glyceraldehyde (R02568, EC 4.1.2.13). Catalysed by fructose 1,6-bisphosphate aldolase/phosphatase: BIP78_0091; fructose-bisphosphate aldolase, class II: BIP78_0946.
* D-Fructose 1-phosphate => D-Fructose 1,6-bisphosphate. ATP + D-Fructose 1-phosphate <=> ADP + D-Fructose 1,6-bisphosphate (R13203, EC 2.7.1.56). Catalysed by 1-phosphofructokinase: BIP78_0857.

Name of this pathway: Fructose and mannose metabolism - Candidatus Bipolaricaulis sibiricus
KEGG pathway bih00051
Class: Metabolism > Carbohydrate metabolism
